A KEGG organism pathway
Organism: Pusillimonas sp. T7-7 (Prokaryotes > Bacteria > Betaproteobacteria > Pusillimonas)
Projected from a reference pathway through KEGG orthologs, so not all of it need apply to this organism.
Only part of this genome's gene assignments is listed here.

Genes
- PT7_0820: serine O-acetyltransferase [K00640; EC 2.3.1.30]
- PT7_1234: poly-beta-1,6-N-acetyl-D-glucosamine synthase [K11936; EC 2.4.1.-]
- PT7_1235: biofilm PGA synthesis protein PgaD [K11937]

This pathway is Exopolysaccharide biosynthesis - Pusillimonas sp. T7-7.
KEGG pathway put00543
Class: Metabolism > Glycan biosynthesis and metabolism
